# Protein homeostasis > ubiquitin-proteasome system > ubiquitin-fold protein conjugation > Cullin-based ubiquitylation complexes > CUL3-BTB E3 ubiquitin ligase complexes > BTB/POZ substrate adaptor activities > substrate adaptor (BPM)

Organism: Musa acuminata
Source: MapMan bin assignment (PLAZA 5.0)

Genes assigned to this bin (6):
Ma04_g14760, Ma05_g08670, Ma06_g17680, Ma06_g25040, Ma07_g10440, Ma07_g28840

Identifier: 19.2.2.8.2.2.6
Parent bin: Protein homeostasis > ubiquitin-proteasome system > ubiquitin-fold protein conjugation > Cullin-based ubiquitylation complexes > CUL3-BTB E3 ubiquitin ligase complexes > BTB/POZ substrate adaptor activities
